Organism: Daucus carota
Source: MapMan bin assignment (PLAZA 5.0)

Coat protein I (COPI) coatomer machinery (19):
DCAR_001480, DCAR_001550, DCAR_001748, DCAR_001749, DCAR_003642, DCAR_003828, DCAR_003950, DCAR_007555, DCAR_007630, DCAR_007807, DCAR_007906, DCAR_009950, DCAR_010116, DCAR_010118, DCAR_016223, DCAR_022116, DCAR_022446, DCAR_026311, DCAR_028990

Protein cargo receptor activities (13):
DCAR_003665, DCAR_003978, DCAR_008718, DCAR_009828, DCAR_010029, DCAR_012793, DCAR_013330, DCAR_022477, DCAR_022534, DCAR_022983, DCAR_024469, DCAR_026619, DCAR_026621

Tethering (15):
DCAR_009812, DCAR_020189, DCAR_022118, DCAR_032393, DCAR_026221, DCAR_013276, DCAR_019887, DCAR_002380, DCAR_028533, DCAR_012916, DCAR_020346, DCAR_009634, DCAR_032252, DCAR_003139, DCAR_001483

MapMan bin: Vesicle trafficking > Golgi-ER retrograde trafficking
Identifier: 22.2
Parent bin: Vesicle trafficking
Child terms with annotated genes: Vesicle trafficking > Golgi-ER retrograde trafficking > Coat protein I (COPI) coatomer machinery (19); Vesicle trafficking > Golgi-ER retrograde trafficking > protein cargo receptor activities (13); Vesicle trafficking > Golgi-ER retrograde trafficking > vesicle tethering (15)
